Thiamine diphosphate biosynthesis in Sphingomonas montanisoli

Class: Cofactor biosynthesis. Proteins placed by automatic annotation (unreviewed entries).

Sub-pathway: thiamine phosphate from 4-amino-2-methyl-5-diphosphomethylpyrimidine and 4-methyl-5-(2-phosphoethyl)-thiazole
Step 1 of 1: thiamine phosphate synthase (EC 2.5.1.3). Genes: thiE (FYJ91_15850, A0A5D9C8N9)
  2-(2-carboxy-4-methylthiazol-5-yl)ethyl phosphate + 4-amino-2-methyl-5-(diphosphooxymethyl)pyrimidine + 2 H(+) = thiamine phosphate + CO2 + diphosphate [RHEA:47848]
  2-[(2R,5Z)-2-carboxy-4-methylthiazol-5(2H)-ylidene]ethyl phosphate + 4-amino-2-methyl-5-(diphosphooxymethyl)pyrimidine + 2 H(+) = thiamine phosphate + CO2 + diphosphate [RHEA:47844]
  4-methyl-5-(2-phosphooxyethyl)-thiazole + 4-amino-2-methyl-5-(diphosphooxymethyl)pyrimidine + H(+) = thiamine phosphate + diphosphate [RHEA:22328]

Sub-pathway: thiamine diphosphate from thiamine phosphate
Step 1 of 1: thiamine-phosphate kinase (EC 2.7.4.16). Genes: thiL (FYJ91_16020, A0A5D9C4M6)
  thiamine phosphate + ATP = thiamine diphosphate + ADP [RHEA:15913]

Not placed at a step:
Member: phosphomethylpyrimidine synthase (EC 4.1.99.17). Genes: thiC (FYJ91_06355, A0A5D9CAV5)
  5-amino-1-(5-phospho-beta-D-ribosyl)imidazole + S-adenosyl-L-methionine = 4-amino-2-methyl-5-(phosphooxymethyl)pyrimidine + CO + 5'-deoxyadenosine + formate + L-methionine + 3 H(+) [RHEA:24840]
Member: thiazole synthase (EC 2.8.1.10). Genes: thiS (FYJ91_18855, A0A5D9C0J3)
  [ThiS sulfur-carrier protein]-C-terminal-Gly-aminoethanethioate + 2-iminoacetate + 1-deoxy-D-xylulose 5-phosphate = [ThiS sulfur-carrier protein]-C-terminal Gly-Gly + 2-[(2R,5Z)-2-carboxy-4-methylthiazol-5(2H)-ylidene]ethyl phosphate + 2 H2O + H(+) [RHEA:26297]
Other members. Genes: thiD (FYJ91_01035, A0A5D9CBZ4)
